# Glycolysis / Gluconeogenesis - Caldimicrobium thiodismutans
KEGG pathway cthi00010
Organism: Caldimicrobium thiodismutans (Prokaryotes > Bacteria > Thermodesulfobacteriota > Caldimicrobium)
Projected from a reference pathway through KEGG orthologs, so not all of it need apply to this organism.
Class: Metabolism > Carbohydrate metabolism

[Glycolysis (Embden-Meyerhof pathway), glucose => pyruvate (module M00001, partly present)]
1) alpha-D-Glucose => alpha-D-Glucose 6-phosphate. ATP + alpha-D-Glucose <=> ADP + alpha-D-Glucose 6-phosphate (R01786, EC 2.7.1.2). Catalysed by glucokinase: THC_1056.
2) alpha-D-Glucose 6-phosphate <=> D-Fructose 6-phosphate (R13199, EC 5.3.1.9). Catalysed by glucose-6-phosphate isomerase: THC_1017.
3) D-Fructose 6-phosphate => D-Fructose 1,6-bisphosphate. ATP + D-Fructose 6-phosphate <=> ADP + D-Fructose 1,6-bisphosphate (R00756, EC 2.7.1.11). Catalysed by 6-phosphofructokinase 1: THC_1161.
4) D-Fructose 1,6-bisphosphate <=> Glycerone phosphate + D-Glyceraldehyde 3-phosphate (R01068, EC 4.1.2.13). Catalysed by fructose 1,6-bisphosphate aldolase/phosphatase: THC_0172; fructose-bisphosphate aldolase, class II: THC_1485.
5) Glycerone phosphate <=> D-Glyceraldehyde 3-phosphate. D-Glyceraldehyde 3-phosphate <=> Glycerone phosphate (R01015, EC 5.3.1.1). Catalysed by triosephosphate isomerase (TIM): THC_1294.
6) D-Glyceraldehyde 3-phosphate <=> 3-Phospho-D-glyceroyl phosphate. D-Glyceraldehyde 3-phosphate + Orthophosphate + NAD+ <=> 3-Phospho-D-glyceroyl phosphate + NADH + H+ (R01061, EC 1.2.1.12). Catalysed by glyceraldehyde 3-phosphate dehydrogenase (phosphorylating): THC_0542, THC_0544.
7) 3-Phospho-D-glyceroyl phosphate <=> 3-Phospho-D-glycerate. ATP + 3-Phospho-D-glycerate <=> ADP + 3-Phospho-D-glyceroyl phosphate (R01512, EC 2.7.2.3). Catalysed by phosphoglycerate kinase: THC_1293.
8) 3-Phospho-D-glycerate <=> 2-Phospho-D-glycerate. 2-Phospho-D-glycerate <=> 3-Phospho-D-glycerate (R01518, EC 5.4.2.12). Catalysed by 2,3-bisphosphoglycerate-independent phosphoglycerate mutase: THC_0736, THC_0862.
9) 2-Phospho-D-glycerate <=> Phosphoenolpyruvate. 2-Phospho-D-glycerate <=> Phosphoenolpyruvate + H2O (R00658, EC 4.2.1.11). Catalysed by enolase 1/2/3: THC_0284.
10) Phosphoenolpyruvate => Pyruvate. Reaction R00200. No gene is listed for this step.

[Further reactions]
  D-Fructose 1,6-bisphosphate => D-Fructose 6-phosphate. D-Fructose 1,6-bisphosphate + H2O <=> D-Fructose 6-phosphate + Orthophosphate (R00762, EC 3.1.3.11). Catalysed by fructose 1,6-bisphosphate aldolase/phosphatase: THC_0172.
  Pyruvate <=> Acetyl-CoA. 2 Reduced ferredoxin + Acetyl-CoA + CO2 + 2 H+ <=> 2 Oxidized ferredoxin + Pyruvate + CoA (R01196, EC 1.2.7.1, 1.2.7.11). Catalysed by pyruvate ferredoxin oxidoreductase alpha subunit: THC_0010; pyruvate ferredoxin oxidoreductase beta subunit: THC_0011; pyruvate ferredoxin oxidoreductase delta subunit: THC_0009; pyruvate ferredoxin oxidoreductase gamma subunit: THC_0008; 2-oxoglutarate/2-oxoacid ferredoxin oxidoreductase subunit alpha: THC_1440, THC_1739; 2-oxoglutarate/2-oxoacid ferredoxin oxidoreductase subunit beta: THC_1439, THC_1740.
  beta-D-Glucose => beta-D-Glucose 6-phosphate. ATP + beta-D-Glucose <=> ADP + beta-D-Glucose 6-phosphate (R01600, EC 2.7.1.2). Catalysed by glucokinase: THC_1056.
  alpha-D-Glucose 6-phosphate <=> beta-D-Glucose 6-phosphate (R02739, EC 5.3.1.9). Catalysed by glucose-6-phosphate isomerase: THC_1017.
  alpha-D-Glucose 6-phosphate <=> beta-D-Fructose 6-phosphate (R02740, EC 5.3.1.9). Catalysed by glucose-6-phosphate isomerase: THC_1017.
  Pyruvate <=> Phosphoenolpyruvate. ATP + Pyruvate + H2O <=> AMP + Phosphoenolpyruvate + Orthophosphate (R00199, EC 2.7.9.2). Catalysed by pyruvate, water dikinase: THC_1289.
  Pyruvate <=> Phosphoenolpyruvate. ATP + Pyruvate + Orthophosphate <=> AMP + Phosphoenolpyruvate + Diphosphate (R00206, EC 2.7.9.1). Catalysed by pyruvate, orthophosphate dikinase: THC_0543.
  Acetate => Acetyl-CoA. ATP + Acetate + CoA <=> AMP + Diphosphate + Acetyl-CoA (R00235, EC 6.2.1.1). Catalysed by acetyl-CoA synthetase: THC_0109.
  Ethanol <=> Acetaldehyde. Ethanol + NAD+ <=> Acetaldehyde + NADH + H+ (R00754, EC 1.1.1.1). Catalysed by alcohol dehydrogenase, propanol-preferring: THC_0133.
  D-Glucose 1-phosphate <=> alpha-D-Glucose 6-phosphate (R00959, EC 5.4.2.2). Catalysed by phosphomannomutase / phosphoglucomutase: THC_1526.

[Modules complete in this genome]
  Pyruvate oxidation, pyruvate => acetyl-CoA (M00307)
